Protein processing in endoplasmic reticulum - Bacillus paranthracis
KEGG pathway bpan04141
Organism: Bacillus paranthracis (Prokaryotes > Bacteria > Bacilli > Bacillus)
Genes are placed on KEGG's reference pathway by orthology. The organism may not use every step.
Only part of this genome's gene assignments is listed here.
Class: Genetic Information Processing > Folding, sorting and degradation

## Genes
NLJ82_10920: Hsp20/alpha crystallin family protein [K13993]
